A KEGG organism pathway
Organism: Affinirhizobium gouqiense SSA5.23
Genes are placed on KEGG's reference pathway by orthology. The organism may not use every step.
Only part of this genome's gene assignments is listed here.

Reactions
  2-Dehydro-3-deoxy-D-arabino-heptonate 7-phosphate => 3-Dehydroquinate. 2-Dehydro-3-deoxy-D-arabino-heptonate 7-phosphate <=> 3-Dehydroquinate + Orthophosphate (R03083, EC 4.2.3.4). Catalysed by 3-dehydroquinate synthase: aroB (QTJ18_19800).

This pathway is Phenylalanine, tyrosine and tryptophan biosynthesis - Affinirhizobium gouqiense SSA5.23.
KEGG pathway agou00400
Class: Metabolism > Amino acid metabolism
